NAD Metabolism in Halorhodospira halophila SL1
Subsystem of EMBL GEMs Halorhodospira halophila SL1, a genome-scale metabolic model of Halorhodospira halophila SL1. It holds 5 reactions and 3 genes.
The model file names no subsystems; reactions are grouped by the subsystem or pathway that their identifiers have in BiGG, VMH, KEGG or MetaCyc, so a group may be only a fragment of its pathway.

1. Nicotinate-mononucleotide adenylyltransferase (NADS2), EC 6.3.5.1
   ATP + Deamino-NAD+ + L-Glutamine + H2O => AMP + L-Glutamate + H+ + NAD+ + Diphosphate  (cytosol)
   Genes: WP_011815024.1

2. Nicotinamide ribonucleotide phosphohydrolase (NMNHYD), EC 3.1.3.5
   H2O + NMN => Phosphate + N Ribosylnicotinamide C11H15N2O5  (cytosol)
   Genes: WP_011814725.1 or WP_011815026.1

3. Purine nucleoside phosphorylase (PNP), EC 2.4.2.1
   Phosphate + N Ribosylnicotinamide C11H15N2O5 <=> H+ + Nicotinamide + Alpha-D-Ribose 1-phosphate  (cytosol)

4. Nicotinate D-ribonucleotide synthase (ATP) (NICRNS), EC 2.7.1.173
   ATP + Nicotinate D-ribonucleoside => ADP + H+ + Nicotinate D-ribonucleotide  (cytosol)
   Genes: WP_011814725.1 or WP_011815026.1

5. 5'-nucleotidase (NT5C), EC 3.1.3.5
   H2O + Nicotinate D-ribonucleotide => Phosphate + Nicotinate D-ribonucleoside  (cytosol)
   Genes: WP_011814725.1

Genes: WP_011815024.1, WP_011814725.1, WP_011815026.1